Fumigatus_GEM (panAsp-GEM): Phenylalanine, tyrosine and tryptophan biosynthesis
Organism: Aspergillus fumigatus
14 reactions and 11 genes.
The model file names no subsystems; reactions are grouped by the subsystem or pathway that their identifiers have in BiGG, VMH, KEGG or MetaCyc, so a group may be only a fragment of its pathway.

1. L-arogenate hydro-lyase (decarboxylating; L-phenylalanine-forming) (R1838), EC 4.2.1.51, 4.2.1.91
   L-arogenate ⇌ H2O + CO2 + L-phenylalanine  (cytoplasm)
   Genes: AFUA_5G05690
   Rhea 12539; KEGG R00691

2. L-arogenate hydro-lyase (decarboxylating; L-phenylalanine-forming) (R1839), EC 4.2.1.51, 4.2.1.91
   L-arogenate ⇌ L-phenylalanine + H2O + CO2  (peroxisome)
   Genes: AFUA_5G05690
   Rhea 12539; KEGG R00691

3. L-arogenate:NADP+ oxidoreductase (R1843), EC 1.3.1.78, 1.3.1.79
   NADP(+) + L-arogenate ⇌ NADPH + CO2 + L-tyrosine  (cytoplasm)
   Rhea 15420; KEGG R00733

4. chorismate pyruvate-lyase (amino-accepting; anthranilate-forming) (R1845), EC 4.1.3.27
   chorismate + NH3 → anthranilate + H2O + pyruvate  (mitochondrion)
   Genes: AFUA_6G12580 and AFUA_1G13090
   KEGG R00985

5. L-arogenate:2-oxoglutarate aminotransferase (R1852), EC 2.6.1.57, 2.6.1.78
   oxaloacetate + L-arogenate ⇌ prephenate + L-aspartate  (cytoplasm)
   Genes: AFUA_2G13630
   Rhea 20448; KEGG R01731

6. Prephenate:NAD+ oxidoreductase(decarboxylating) (R1997), EC 1.3.1.12
   prephenate + NAD(+) → 3-(4-hydroxyphenyl)pyruvate + NADH + CO2  (cytoplasm)
   Genes: AFUA_2G10450
   Rhea 13872; KEGG R01728

7. shikimate:NAD+ 3-oxidoreductase (R1949), EC 1.1.1.282
   NADH + 3-dehydroshikimate → shikimate + NAD(+)  (cytoplasm)
   Genes: AFUA_1G11590 or AFUA_3G14800
   Rhea 17744; KEGG R06847

8. L-arogenate:NAD+ oxidoreductase (R1842), EC 1.3.1.43, 1.3.1.79
   NAD(+) + L-arogenate → NADH + CO2 + L-tyrosine  (cytoplasm)
   Rhea 12259; KEGG R00732

9. ATP:shikimate 3-phosphotransferase (R1980), EC 2.7.1.71
   shikimate + ATP → ADP + Shikimate 3-phosphate  (cytoplasm)
   Genes: AFUA_1G13740
   Rhea 13124; KEGG R02412

10. shikimate:NAD+ 3-oxidoreductase (R1950), EC 1.1.1.282
   3-dehydroshikimate + NADH → shikimate + NAD(+)  (mitochondrion)
   Genes: AFUA_1G11590 or AFUA_3G14800
   Rhea 17744; KEGG R06847

11. L-serine hydro-lyase [adding 1-C-(indol-3-yl)glycerol 3-phosphate; L-tryptophan and glyceraldehyde-3-phosphate-forming] (R1110), EC 4.2.1.20
   Indoleglycerol phosphate + L-serine → L-tryptophan + H2O + D-glyceraldehyde 3-phosphate  (cytoplasm)
   Genes: AFUA_2G13250 or AFUA_6G13520
   Rhea 10535; KEGG R02722

12. L-serine hydro-lyase [adding 1-C-(indol-3-yl)glycerol 3-phosphate; L-tryptophan and glyceraldehyde-3-phosphate-forming] (R1111), EC 4.2.1.20
   Indoleglycerol phosphate + L-serine → L-tryptophan + H2O + D-glyceraldehyde 3-phosphate  (mitochondrion)
   Genes: AFUA_2G13250 or AFUA_6G13520
   Rhea 10535; KEGG R02722

13. 5-O-(1-Carboxyvinyl)-3-phosphoshikimate phosphate-lyase (chorismate-forming) (R1967), EC 4.2.3.5
   5-O-(1-carboxyvinyl)-3-phosphoshikimate → phosphate + chorismate  (cytoplasm)
   Genes: AFUA_1G06940
   Rhea 21023; KEGG R01714

14. chorismate pyruvate-lyase (amino-accepting; anthranilate-forming) (R1844), EC 4.1.3.27
   chorismate + NH3 → anthranilate + H2O + pyruvate  (cytoplasm)
   Genes: AFUA_6G12580 and AFUA_1G13090
   KEGG R00985